# RNA biosynthesis > DNA-dependent RNA polymerase (Pol) complexes > Pol I catalytic components > subunit 2

Organism: Setaria italica
Source: MapMan bin assignment (PLAZA 5.0)

Genes assigned to this bin (1):
- Seita.9G206500

Identifier: 15.1.1.2
Parent bin: RNA biosynthesis > DNA-dependent RNA polymerase (Pol) complexes > Pol I catalytic components
